A KEGG organism pathway
Organism: Agromyces mangrovi Wang et al. 2018 (Prokaryotes > Bacteria > Actinomycetota > Agromyces)
Derived from the reference map by orthology, which does not show that the pathway is active here.

## Reaction sequence 1 (genes listed for only part of it)
Step 1: GTP => 2,5-Diamino-6-(5-phospho-D-ribosylamino)pyrimidin-4(3H)-one. GTP + 4 H2O <=> Formate + 2,5-Diamino-6-(5-phospho-D-ribosylamino)pyrimidin-4(3H)-one + 2 Orthophosphate (R00425, EC 3.5.4.25). Catalysed by 3,4-dihydroxy 2-butanone 4-phosphate synthase / GTP cyclohydrolase II: ribBA (GCM10025877_26650).
Step 2: 2,5-Diamino-6-(5-phospho-D-ribosylamino)pyrimidin-4(3H)-one => Dihydroneopterin phosphate. Reaction R11072. No gene is listed for this step.
Step 3: Dihydroneopterin phosphate => 7,8-Dihydroneopterin. Reaction R04621. No gene is listed for this step.
Step 4: 7,8-Dihydroneopterin => 6-(Hydroxymethyl)-7,8-dihydropterin. 7,8-Dihydroneopterin <=> Glycolaldehyde + 6-(Hydroxymethyl)-7,8-dihydropterin (R03504, EC 4.1.2.25). Catalysed by 7,8-dihydroneopterin aldolase/epimerase/oxygenase: folB (GCM10025877_09080).
Step 5: 6-(Hydroxymethyl)-7,8-dihydropterin => 6-Hydroxymethyl-7,8-dihydropterin diphosphate. ATP + 6-(Hydroxymethyl)-7,8-dihydropterin <=> AMP + 6-Hydroxymethyl-7,8-dihydropterin diphosphate (R03503, EC 2.7.6.3). Catalysed by 2-amino-4-hydroxy-6-hydroxymethyldihydropteridine diphosphokinase: GCM10025877_09070.
Step 6: From the product of step 4: 6-(Hydroxymethyl)-7,8-dihydropterin => Dihydropteroate. 6-(Hydroxymethyl)-7,8-dihydropterin + 4-Aminobenzoate <=> Dihydropteroate + H2O (R03066, EC 2.5.1.15). Catalysed by dihydropteroate synthase: GCM10025877_09090.
Step 7: From the product of step 5: 6-Hydroxymethyl-7,8-dihydropterin diphosphate => Dihydropteroate. 6-Hydroxymethyl-7,8-dihydropterin diphosphate + 4-Aminobenzoate <=> Diphosphate + Dihydropteroate (R03067, EC 2.5.1.15). Catalysed by dihydropteroate synthase: GCM10025877_09090.
Step 8: Dihydropteroate => Dihydrofolate. ATP + Dihydropteroate + L-Glutamate <=> ADP + Orthophosphate + Dihydrofolate (R02237, EC 6.3.2.12, 6.3.2.17). Catalysed by dihydrofolate synthase / folylpolyglutamate synthase: GCM10025877_33840.
Step 9: Dihydrofolate <=> Tetrahydrofolate. Tetrahydrofolate + NAD+ <=> Dihydrofolate + NADH + H+ (R00936, EC 1.5.1.3). Catalysed by dihydrofolate reductase: GCM10025877_30100. Alternatively: Tetrahydrofolate + NADP+ <=> Dihydrofolate + NADPH + H+ (R00939, EC 1.5.1.3). Catalysed by dihydrofolate reductase: GCM10025877_30100.

## Reaction sequence 2 (genes listed for only part of it)
Step 1: GTP => (8S)-3',8-Cyclo-7,8-dihydroguanosine 5'-triphosphate. GTP + S-Adenosyl-L-methionine + Reduced acceptor <=> (8S)-3',8-Cyclo-7,8-dihydroguanosine 5'-triphosphate + 5'-Deoxyadenosine + L-Methionine + Acceptor (R09394, EC 4.1.99.22). Catalysed by GTP 3',8-cyclase: moaA (GCM10025877_25080).
Step 2: (8S)-3',8-Cyclo-7,8-dihydroguanosine 5'-triphosphate => Precursor Z. (8S)-3',8-Cyclo-7,8-dihydroguanosine 5'-triphosphate + H2O <=> Precursor Z + Diphosphate (R11372, EC 4.6.1.17). Catalysed by cyclic pyranopterin monophosphate synthase: GCM10025877_24970.
Step 3: Precursor Z => Molybdopterin. Precursor Z + 2 Thiocarboxy-[sulfur-carrier protein] <=> Molybdopterin + 2 Sulfur-carrier protein (R09395, EC 2.8.1.12). Catalysed by molybdopterin synthase catalytic subunit: moaE (GCM10025877_24980).
Step 4: Molybdopterin => Adenylated molybdopterin. Reaction R09726. No gene is listed for this step.
Step 5: Adenylated molybdopterin => Molybdoenzyme molybdenum cofactor. Adenylated molybdopterin + Molybdate <=> Molybdoenzyme molybdenum cofactor + AMP + H2O (R09735, EC 2.10.1.1). Catalysed by molybdopterin molybdotransferase: moeA (GCM10025877_24960), GCM10025877_25100.

## Further reactions
- 7,8-Dihydroneopterin => 7,8-Dihydroxanthopterin. 7,8-Dihydroneopterin + Oxygen <=> 7,8-Dihydroxanthopterin + Formate + Glycolaldehyde (R11037, EC 1.13.11.81). Catalysed by 7,8-dihydroneopterin aldolase/epimerase/oxygenase: folB.
- 7,8-Dihydroneopterin <=> 7,8-Dihydromonapterin (R11073, EC 5.1.99.8). Catalysed by 7,8-dihydroneopterin aldolase/epimerase/oxygenase: folB.
- Dihydrofolate <=> Folate. Dihydrofolate + NAD+ <=> Folate + NADH + H+ (R02235, EC 1.5.1.3). Catalysed by dihydrofolate reductase: GCM10025877_30100.
- Folate => Tetrahydrofolate. Tetrahydrofolate + 2 NAD+ <=> Folate + 2 NADH + 2 H+ (R00937, EC 1.5.1.3). Catalysed by dihydrofolate reductase: GCM10025877_30100.
- Tetrahydrofolate <=> THF-L-glutamate. ATP + Tetrahydrofolate + L-Glutamate <=> ADP + Orthophosphate + THF-L-glutamate (R00942, EC 6.3.2.17). Catalysed by dihydrofolate synthase / folylpolyglutamate synthase: GCM10025877_33840.
- Folate => Tetrahydrofolate. Tetrahydrofolate + 2 NADP+ <=> Folate + 2 NADPH + 2 H+ (R00940, EC 1.5.1.3). Catalysed by dihydrofolate reductase: GCM10025877_30100.
- Dihydrofolate <=> Folate. Dihydrofolate + NADP+ <=> Folate + NADPH + H+ (R02236, EC 1.5.1.3). Catalysed by dihydrofolate reductase: GCM10025877_30100.
- 4a-Hydroxytetrahydrobiopterin => Dihydrobiopterin. 4a-Hydroxytetrahydrobiopterin <=> Dihydrobiopterin + H2O (R04734, EC 4.2.1.96). Catalysed by 4a-hydroxytetrahydrobiopterin dehydratase: GCM10025877_04190, GCM10025877_29840.
- 7,8-Dihydrobiopterin => Tetrahydrobiopterin. Tetrahydrobiopterin + NADP+ <=> 7,8-Dihydrobiopterin + NADPH + H+ (R11765, EC 1.5.1.3). Catalysed by dihydrofolate reductase: GCM10025877_30100.
- Chorismate => 4-Amino-4-deoxychorismate. Chorismate + L-Glutamine <=> 4-Amino-4-deoxychorismate + L-Glutamate (R01716, EC 2.6.1.85). Catalysed by para-aminobenzoate synthetase component II: GCM10025877_15970; para-aminobenzoate synthetase: GCM10025877_31800.
- 4-Amino-4-deoxychorismate => 4-Aminobenzoate. 4-Amino-4-deoxychorismate <=> 4-Aminobenzoate + Pyruvate (R05553, EC 4.1.3.38). Catalysed by 4-amino-4-deoxychorismate lyase: GCM10025877_06640.
- THF-polyglutamate <=> THF-polyglutamate. ATP + THF-polyglutamate(n) + L-Glutamate <=> ADP + Orthophosphate + THF-polyglutamate(n+1) (R04241, EC 6.3.2.17). Catalysed by dihydrofolate synthase / folylpolyglutamate synthase: GCM10025877_33840.

Name of this pathway: Folate biosynthesis - Agromyces mangrovi Wang et al. 2018
KEGG pathway amav00790
Class: Metabolism > Metabolism of cofactors and vitamins
